5-phospho-alpha-D-ribose 1-diphosphate biosynthesis in Chryseomicrobium excrementi

Class: Metabolic intermediate biosynthesis. Proteins placed by automatic annotation (unreviewed entries).

Sub-pathway: 5-phospho-alpha-D-ribose 1-diphosphate from D-ribose 5-phosphate (route I)
Step 1 of 1: ribose-phosphate diphosphokinase (EC 2.7.6.1). Genes: prs (CQS04_13115, A0A2M9EWP2)
  D-ribose 5-phosphate + ATP = 5-phospho-alpha-D-ribose 1-diphosphate + AMP + H(+) [RHEA:15609]

Not placed at a step:
Member: phosphopentomutase (EC 5.4.2.7). Genes: deoB (CQS04_02720, A0A2M9F2X3)
  alpha-D-ribose 1-phosphate = D-ribose 5-phosphate [RHEA:18793]
  2-deoxy-alpha-D-ribose 1-phosphate = 2-deoxy-D-ribose 5-phosphate [RHEA:27658]
